Carbohydrate-active enzymes of one genome, by CAZy family (locus or protein name [GenBank protein]).
Glycoside Hydrolases (GH) in 14 proteins; GlycosylTransferases (GT) in 21 proteins; Polysaccharide Lyases (PL) in 1 proteins; Carbohydrate Esterases (CE) in 2 proteins; Carbohydrate-Binding Modules (CBM) in 6 proteins

GH1 (2): SaO408_2133 (LacG) [QBS07862.1]; SaO408_0217 (BglA) [QBS06024.1]
GH13 (2): SaO408_1437 (MalL) [QBS07221.1]; SaO408_0483 (TreA) [QBS06289.1]
GH32 (1): SaO408_1972 (ScrB) [QBS07717.1]
GH73 (4): SaO408_0985 (Atl_1) [QBS06770.1]; SaO408_1687 (Atl_2) [QBS07471.1]; SaO408_2576 [QBS08305.1]; SaO408_2247 (Atl_3) [QBS07976.1]
GH170 (1): SaO408_0147 [QBS05954.1]
GHnc (4): SaO408_0319 [QBS06126.1]; SaO408_2031 (SceD) [QBS07771.1]; SaO408_1834 (Mepm_1) [QBS07579.1]; SaO408_2501 (IsaA) [QBS08230.1]
GT2 (5): SaO408_2598 (IcaA) [QBS08327.1]; SaO408_0733 (CsbB) [QBS06522.1]; SaO408_0670 (TagX) [QBS06459.1]; SaO408_2495 (CrtQ) [QBS08224.1]; SaO408_0208 (EpsJ) [QBS06015.1]
GT4 (6): SaO408_0592 (Tage_2) [QBS06381.1]; SaO408_0086 (Epsd_1) [QBS05893.1]; SaO408_0118 [QBS05925.1]; SaO408_2580 (Gtf1) [QBS08309.1]; SaO408_1392 (Epsd_2) [QBS07176.1]; SaO408_0591 (Tage_1) [QBS06380.1]
GT8 (1): SaO408_2579 (Gtf2) [QBS08308.1]
GT26 (1): SaO408_0666 (TagA) [QBS06455.1]
GT28 (2): SaO408_1351 (MurG) [QBS07135.1]; SaO408_0949 (UgtP) [QBS06736.1]
GT51 (3): SaO408_1384 (PonA) [QBS07168.1]; SaO408_1817 (MgT) [QBS07562.1]; SaO408_1643 (MrcA) [QBS07427.1]
GT119 (2): SaO408_1043 (FtsW) [QBS06828.1]; SaO408_2020 (RodA) [QBS07760.1]
GTnc (1): SaO408_0114 [QBS05921.1]
PL8 (1): SaO408_2145 (HylB) [QBS07874.1]
CE4 (1): SaO408_2600 (IcaB) [QBS08329.1]
CE9 (1): SaO408_0730 (NagA) [QBS06519.1]
CBM50 (4): SaO408_1179 (Lytn_2) [QBS06963.1]; SaO408_0067 (SpA) [QBS05874.1]; SaO408_1412 (EbpS) [QBS07196.1]; SaO408_0785 (Ssaa_1) [QBS06574.1]
CBM50+CBM50 (1): SaO408_0694 (Sle1_2) [QBS06483.1]
CBM50+CBM50+CBM50 (1): SaO408_0472 (Sle1_1) [QBS06279.1]

This is Staphylococcus aureus O408.